Organism: Gluconacetobacter takamatsuzukensis. Proteins placed by automatic annotation (unreviewed entries).

Sub-pathway: XMP from IMP
Step 1 of 1: IMP dehydrogenase (EC 1.1.1.205). Genes: guaB (HLH27_07455, A0A7W4KDC5)
  IMP + NAD(+) + H2O = XMP + NADH + H(+) [RHEA:11708]

Pathway: XMP biosynthesis via de novo pathway (purine metabolism) in Gluconacetobacter takamatsuzukensis.
